Organism: Amborella trichopoda
Source: MapMan bin assignment (PLAZA 5.0)

Genes assigned to this bin (1):
- ATR0665G092

MapMan bin: Photosynthesis > photophosphorylation > chlororespiration > NADH dehydrogenase-like (NDH) complex > subcomplex B > component PnsB5/NDH18
Identifier: 1.1.8.1.3.5
Parent bin: Photosynthesis > photophosphorylation > chlororespiration > NADH dehydrogenase-like (NDH) complex > subcomplex B
